Central Metabolism in Rubritepida flocculans DSM 14296
Subsystem of EMBL GEMs Rubritepida flocculans DSM 14296, a genome-scale metabolic model of Rubritepida flocculans DSM 14296. It holds 5 reactions and 7 genes.
The model file names no subsystems; reactions are grouped by the subsystem or pathway that their identifiers have in BiGG, VMH, KEGG or MetaCyc, so a group may be only a fragment of its pathway.

1. Glycerol-3-phosphate dehydrogenase (FAD) (G3PD), EC 1.1.99.5
   FAD + Glycerol 3-phosphate => Dihydroxyacetone phosphate + FADH2  (cytosol)
   Genes: WP_027285509.1

2. Gamma-hydroxybutyrate dehydrogenase (NADPH) (GHBDHy), EC 1.1.1.-, 1.1.1.
   H+ + NADPH + Succinic semialdehyde <=> Gamma-hydroxybutyrate + NADP+  (cytosol)
   Genes: WP_027284922.1

3. Inositol 2-dehydrogenase (INS2D), EC 1.1.1.18
   Myo-Inositol + NAD+ => H+ + NADH + 2-Inosose  (cytosol)
   Genes: WP_027283249.1 or WP_027284817.1

4. 3-oxoacid CoA-transferase (Succinyl-CoA: acetoacetate) (OCOAT1), EC 2.8.3.5
   Acetoacetate + Succinyl-CoA => Acetoacetyl-CoA + Succinate  (cytosol)
   Genes: WP_027285326.1 and WP_027285327.1

5. Pyruvate,phosphate dikinase. (PPDK), EC 2.7.9.1
   ATP + Phosphate + Pyruvate => AMP + H+ + Phosphoenolpyruvate + Diphosphate  (cytosol)
   Genes: WP_027285523.1

Genes: WP_027285509.1, WP_027284922.1, WP_027283249.1, WP_027284817.1, WP_027285326.1, WP_027285327.1, WP_027285523.1